One subsystem of 2755382.3 (emmamglass/ProbioticsAndWomensHealth), a genome-scale metabolic model of Nocardia huaxiensis: 8 reactions and 9 genes.
The model file names no subsystems; reactions are grouped by the subsystem or pathway that their identifiers have in BiGG, VMH, KEGG or MetaCyc, so a group may be only a fragment of its pathway.
Gene identifiers with a prefix, such as nsr:NS506_05509, appear to be sequence matches in KEGG and can belong to other species.

reaction | equation | compartment | EC | gene rule | PMID
D-Chiro-Inositol:Nad+ Oxidoreductase | (+)-chiro-inositol + NAD <-> (2R,3R,4S,5S,6R)-2,3,4,5,6-pentahydroxycyclohexanone + NADH + H+ | cytosol | 1.1.1.18, 1.1.1.369 | nsr:NS506_05509 | -
1D-myo-Inositol 1-phosphate phosphohydrolase | Inositol 1-phosphate + H2O -> Phosphate + L-Inositol | cytosol | 3.1.3.25 | nod:FOH10_18685 or nsr:NS506_03504 | -
1D-myo-Inositol 4-phosphate phosphohydrolase | Inositol 4-phosphate + H2O -> Phosphate + L-Inositol | cytosol | 3.1.3.25 | nod:FOH10_18685 or nsr:NS506_03504 | -
5-Deoxy-Glucuranate Isomerase | 5-Deoxy glucuronic acid <-> DKH | cytosol | 5.3.1.- | nsr:NS506_05500 | -
2,4,6/3,5-Pentahydroxycyclohexanone hydro-lyase | 2-Inosose -> DKDI + H2O | cytosol | 4.2.1.44 | ntp:CRH09_28440 or smq:SinmeB_5932 | -
3D-(3,5/4)-Trihydroxycyclohexane-1,2-Dione Acylhydrolase (Decyclizing) | H+ + 5-Deoxy glucuronic acid -> H2O + DKDI | cytosol | 3.7.1.-, 3.7.1.22 | nsr:NS506_05499 | -
Myo-Inositol-Hexaphosphate 3-Phosphohydrolase | Phytate + H2O <-> Inositol 1,2,4,5,6-pentakisphosphate + Phosphate | cytosol | 3.1.3.62, 3.1.3.8 | mno:Mnod_1936 | -
ATP:5-dehydro-2-deoxy-D-gluconate 6-phosphotransferase | 5-Dehydro-2-deoxy-D-gluconate + ATP <-> DKHP + ADP + H+ | cytosol | 2.7.1.92 | nsr:NS506_05502 | -

Subsystem: Inositol phosphate metabolism